Organism: Aureitalea marina. Proteins placed by automatic annotation (unreviewed entries).

Member: 3-deoxy-8-phosphooctulonate synthase (EC 2.5.1.55). Genes: BST85_08060 (A0A2S7KTR9)
  D-arabinose 5-phosphate + phosphoenolpyruvate + H2O = 3-deoxy-alpha-D-manno-2-octulosonate-8-phosphate + phosphate [RHEA:14053]

Pathway: lipopolysaccharide biosynthesis (bacterial outer membrane biogenesis) in Aureitalea marina.
